One subsystem of Path2Models BMID000000141475, a genome-scale metabolic model of Rhizobium leguminosarum bv. viciae (strain 3841): 43 reactions and 31 genes.
The model assigns no subsystems; reactions are grouped by the KEGG pathway of their KEGG reaction, so a group may be only a fragment of its pathway. Arrows are two-way because the pipeline did not curate directions.

1. R07765, EC 1.3.1.93
   H(+) + NADH(2-) + (2E)-Octadecenoyl-[acp] <=> Octadecanoyl-[acyl-carrier protein] + NAD(+)  (intracellular)
   Genes: fabI or fabI

2. Hexadecanoyl-[acyl-carrier protein]:malonyl-CoA C-acyltransferase(decarboxylating, oxoacyl- and enoyl-reducing), EC 1.3.1.9, 2.3.1.86
   H(+) + NADH(2-) + trans-Hexadec-2-enoyl-[acp] <=> NAD(+) + palmitoyl-[acyl-carrier protein]  (intracellular)
   Genes: fabI or fabI

3. R07762, EC 2.3.1.179, 2.3.1.199, 2.3.1.41
   CO(2) + 3-Oxostearoyl-[acp] + holo-[acyl-carrier protein] <=> carboxyacetyl-[acyl-carrier protein] + palmitoyl-[acyl-carrier protein]  (intracellular)
   Genes: fabF or fabF or RL_RS14530 or RL_RS14535 or fabB

4. Hexadecanoyl-[acyl-carrier protein:malonyl-CoA C-acyltransferase(decarboxylating, oxoacyl- and enoyl-reducing and thioester-hydrolysing), EC 1.3.1.10, 2.3.1.85
   H(+) + trans-Hexadec-2-enoyl-[acp] + NADPH <=> NADP(+) + palmitoyl-[acyl-carrier protein]  (intracellular)
   Genes: fabI or fabI

5. R07763, EC 1.1.1.100
   H(+) + 3-Oxostearoyl-[acp] + NADPH <=> 3-Hydroxyoctadecanoyl-[acp] + NADP(+)  (intracellular)
   Genes: RL_RS06210 or RL_RS07560 or fabG or RL_RS13805 or RL_RS19485 or RL_RS19870 or RL_RS20780 or RL_RS31300 or RL_RS33530 or RL_RS33650 or RL_RS33655 or RL_RS25405 or RL_RS26885

6. R07764, EC 4.2.1.134
   H2O + (2E)-Octadecenoyl-[acp] <=> 3-Hydroxyoctadecanoyl-[acp]  (intracellular)
   Genes: fabZ or RL_RS14540

7. (3R)-3-Hydroxypalmitoyl-[acyl-carrier-protein]:NADP+ oxidoreductase, EC 1.1.1.100, 2.3.1.85, 2.3.1.86
   H(+) + 3-oxopalmitoyl-[acyl-carrier protein] + NADPH <=> (3R)-3-Hydroxypalmitoyl-[acyl-carrier protein] + NADP(+)  (intracellular)
   Genes: RL_RS06210 or RL_RS07560 or fabG or RL_RS13805 or RL_RS19485 or RL_RS19870 or RL_RS20780 or RL_RS31300 or RL_RS33530 or RL_RS33650 or RL_RS33655 or RL_RS25405 or RL_RS26885

8. (3R)-3-Hydroxypalmitoyl-[acyl-carrier-protein] hydro-lyase, EC 2.3.1.85, 2.3.1.86, 4.2.1.59, 4.2.1.61
   H2O + trans-Hexadec-2-enoyl-[acp] <=> (3R)-3-Hydroxypalmitoyl-[acyl-carrier protein]  (intracellular)
   Genes: fabA or fabZ or RL_RS14540

9. (3R)-3-Hydroxytetradecanoyl-[acyl-carrier-protein]:NADP+ oxidoreductase, EC 1.1.1.100, 2.3.1.85, 2.3.1.86
   H(+) + 3-Oxotetradecanoyl-[acp] + NADPH <=> (3R)-3-Hydroxytetradecanoyl-[acyl-carrier protein] + NADP(+)  (intracellular)
   Genes: RL_RS06210 or RL_RS07560 or fabG or RL_RS13805 or RL_RS19485 or RL_RS19870 or RL_RS20780 or RL_RS31300 or RL_RS33530 or RL_RS33650 or RL_RS33655 or RL_RS25405 or RL_RS26885

10. (3R)-3-Hydroxypalmitoyl-[acyl-carrier-protein] hydro-lyase, EC 2.3.1.85, 2.3.1.86, 4.2.1.59, 4.2.1.61
   H2O + trans-Tetradec-2-enoyl-[acp] <=> (3R)-3-Hydroxytetradecanoyl-[acyl-carrier protein]  (intracellular)
   Genes: fabA or fabZ or RL_RS14540

11. (3R)-3-Hydroxydodecanoyl-[acyl-carrier-protein]:NADP+ oxidoreductase, EC 1.1.1.100, 2.3.1.85, 2.3.1.86
   H(+) + 3-Oxododecanoyl-[acp] + NADPH <=> (R)-3-Hydroxydodecanoyl-[acp] + NADP(+)  (intracellular)
   Genes: RL_RS06210 or RL_RS07560 or fabG or RL_RS13805 or RL_RS19485 or RL_RS19870 or RL_RS20780 or RL_RS31300 or RL_RS33530 or RL_RS33650 or RL_RS33655 or RL_RS25405 or RL_RS26885

12. (3R)-3-Hydroxybutanoyl-[acyl-carrier-protein] hydro-lyase, EC 2.3.1.85, 2.3.1.86, 4.2.1.58, 4.2.1.59, 4.2.1.60, 4.2.1.61
   H2O + trans-Dodec-2-enoyl-[acp] <=> (R)-3-Hydroxydodecanoyl-[acp]  (intracellular)
   Genes: fabA or fabZ or RL_RS14540

13. (3R)-3-Hydroxydecanoyl-[acyl-carrier-protein]:NADP+ oxidoreductase, EC 1.1.1.100, 2.3.1.85, 2.3.1.86
   H(+) + 3-Oxodecanoyl-[acp] + NADPH <=> (3R)-3-Hydroxydecanoyl-[acyl-carrier protein] + NADP(+)  (intracellular)
   Genes: RL_RS06210 or RL_RS07560 or fabG or RL_RS13805 or RL_RS19485 or RL_RS19870 or RL_RS20780 or RL_RS31300 or RL_RS33530 or RL_RS33650 or RL_RS33655 or RL_RS25405 or RL_RS26885

14. (3R)-3-Hydroxybutanoyl-[acyl-carrier-protein] hydro-lyase, EC 2.3.1.85, 2.3.1.86, 4.2.1.58, 4.2.1.59, 4.2.1.60, 4.2.1.61
   H2O + trans-Dec-2-enoyl-[acp] <=> (3R)-3-Hydroxydecanoyl-[acyl-carrier protein]  (intracellular)
   Genes: fabA or fabZ or RL_RS14540

15. (3R)-3-Hydroxyoctanoyl-[acyl-carrier-protein]:NADP+ oxidoreductase, EC 1.1.1.100, 2.3.1.85, 2.3.1.86
   H(+) + 3-Oxooctanoyl-[acp] + NADPH <=> (3R)-3-Hydroxyoctanoyl-[acyl-carrier protein] + NADP(+)  (intracellular)
   Genes: RL_RS06210 or RL_RS07560 or fabG or RL_RS13805 or RL_RS19485 or RL_RS19870 or RL_RS20780 or RL_RS31300 or RL_RS33530 or RL_RS33650 or RL_RS33655 or RL_RS25405 or RL_RS26885

16. (3R)-3-Hydroxybutanoyl-[acyl-carrier-protein] hydro-lyase, EC 2.3.1.85, 2.3.1.86, 4.2.1.58, 4.2.1.59, 4.2.1.61
   H2O + trans-Oct-2-enoyl-[acp] <=> (3R)-3-Hydroxyoctanoyl-[acyl-carrier protein]  (intracellular)
   Genes: fabA or fabZ or RL_RS14540

17. (3R)-3-Hydroxyhexanoyl-[acyl-carrier-protein]:NADP+ oxidoreductase, EC 1.1.1.100, 2.3.1.85, 2.3.1.86
   H(+) + 3-Oxohexanoyl-[acp] + NADPH <=> (R)-3-Hydroxyhexanoyl-[acp] + NADP(+)  (intracellular)
   Genes: RL_RS06210 or RL_RS07560 or fabG or RL_RS13805 or RL_RS19485 or RL_RS19870 or RL_RS20780 or RL_RS31300 or RL_RS33530 or RL_RS33650 or RL_RS33655 or RL_RS25405 or RL_RS26885

18. (3R)-3-Hydroxybutanoyl-[acyl-carrier-protein] hydro-lyase, EC 2.3.1.85, 2.3.1.86, 4.2.1.58, 4.2.1.59
   H2O + trans-Hex-2-enoyl-[acp] <=> (R)-3-Hydroxyhexanoyl-[acp]  (intracellular)
   Genes: fabA or fabZ or RL_RS14540

19. (3R)-3-Hydroxybutanoyl-[acyl-carrier protein]:NADP+ oxidoreductase, EC 1.1.1.100, 2.3.1.85, 2.3.1.86
   H(+) + acetoacetyl-[acyl-carrier protein] + NADPH <=> NADP(+) + (3R)-3-Hydroxybutanoyl-[acyl-carrier protein]  (intracellular)
   Genes: RL_RS06210 or RL_RS07560 or fabG or RL_RS13805 or RL_RS19485 or RL_RS19870 or RL_RS20780 or RL_RS31300 or RL_RS33530 or RL_RS33650 or RL_RS33655 or RL_RS25405 or RL_RS26885

20. (3R)-3-Hydroxybutanoyl-[acyl-carrier-protein] hydro-lyase, EC 4.2.1.58, 4.2.1.59
   H2O + But-2-enoyl-[acyl-carrier protein] <=> (3R)-3-Hydroxybutanoyl-[acyl-carrier protein]  (intracellular)
   Genes: fabA or fabZ or RL_RS14540

21. Tetradecanoyl-[acyl-carrier protein]:malonyl-CoA C-acyltransferase(decarboxylating, oxoacyl- and enoyl-reducing and thioester-hydrolysing), EC 1.3.1.10, 2.3.1.85
   H(+) + trans-Tetradec-2-enoyl-[acp] + NADPH <=> NADP(+) + myristoyl-[acyl-carrier protein]  (intracellular)
   Genes: fabI or fabI

22. Tetradecanoyl-[acyl-carrier protein]:malonyl-[acyl-carrier-protein] C-acyltransferase (decarboxylating), EC 2.3.1.179, 2.3.1.180, 2.3.1.41, 2.3.1.85, 2.3.1.86
   CO(2) + 3-oxopalmitoyl-[acyl-carrier protein] + holo-[acyl-carrier protein] <=> carboxyacetyl-[acyl-carrier protein] + myristoyl-[acyl-carrier protein]  (intracellular)
   Genes: fabF or fabF or RL_RS14530 or RL_RS14535 or fabB

23. Acyl-[acyl-carrier-protein]:malonyl-[acyl-carrier-protein] C-acyltransferase (decarboxylating), EC 2.3.1.179, 2.3.1.180, 2.3.1.41, 2.3.1.85, 2.3.1.86
   acetyl-[acyl-carrier protein] + carboxyacetyl-[acyl-carrier protein] <=> acetoacetyl-[acyl-carrier protein] + CO(2) + holo-[acyl-carrier protein]  (intracellular)
   Genes: RL_RS08495 or fabB or fabF or fabF or RL_RS14530 or RL_RS14535

24. acetyl-CoA:[acyl-carrier-protein] S-acetyltransferase, EC 2.3.1.179, 2.3.1.180, 2.3.1.38, 2.3.1.41, 2.3.1.85, 2.3.1.86
   CoA + acetyl-[acyl-carrier protein] <=> acetyl-CoA(4-) + holo-[acyl-carrier protein]  (intracellular)
   Genes: RL_RS08495

25. dodecanoyl-[acyl-carrier-protein]:malonyl-[acyl-carrier-protein] C-acyltransferase (decarboxylating), EC 2.3.1.179, 2.3.1.180, 2.3.1.41, 2.3.1.85, 2.3.1.86
   CO(2) + 3-Oxotetradecanoyl-[acp] + holo-[acyl-carrier protein] <=> carboxyacetyl-[acyl-carrier protein] + a dodecanoyl-[acp]  (intracellular)
   Genes: fabF or fabF or RL_RS14530 or RL_RS14535 or fabB

26. Dodecanoyl-[acyl-carrier protein]:malonyl-CoA C-acyltransferase(decarboxylating, oxoacyl- and enoyl-reducing), EC 1.3.1.9, 2.3.1.86
   H(+) + NADH(2-) + trans-Dodec-2-enoyl-[acp] <=> a dodecanoyl-[acp] + NAD(+)  (intracellular)
   Genes: fabI or fabI

27. Dodecanoyl-[acyl-carrier protein]: malonyl-CoA C-acyltransferase(decarboxylating, oxoacyl- and enoyl-reducing and thioester-hydrolysing), EC 1.3.1.10, 2.3.1.85
   H(+) + trans-Dodec-2-enoyl-[acp] + NADPH <=> NADP(+) + a dodecanoyl-[acp]  (intracellular)
   Genes: fabI or fabI

28. Decanoyl-[acyl-carrier protein]:malonyl-CoA C-acyltransferase(decarboxylating, oxoacyl- and enoyl-reducing and thioester-hydrolysing), EC 1.3.1.10, 2.3.1.85
   H(+) + trans-Dec-2-enoyl-[acp] + NADPH <=> decanoyl-[acyl-carrier protein] + NADP(+)  (intracellular)
   Genes: fabI or fabI

29. Decanoyl-[acyl-carrier protein]:malonyl-[acyl-carrier-protein] C-acyltransferase (decarboxylating), EC 2.3.1.179, 2.3.1.180, 2.3.1.41, 2.3.1.85, 2.3.1.86
   CO(2) + 3-Oxododecanoyl-[acp] + holo-[acyl-carrier protein] <=> decanoyl-[acyl-carrier protein] + carboxyacetyl-[acyl-carrier protein]  (intracellular)
   Genes: fabF or fabF or RL_RS14530 or RL_RS14535 or fabB

30. Decanoyl-[acyl-carrier protein]:malonyl-CoA C-acyltransferase(decarboxylating, oxoacyl- and enoyl-reducing), EC 1.3.1.9, 2.3.1.86
   H(+) + NADH(2-) + trans-Dec-2-enoyl-[acp] <=> decanoyl-[acyl-carrier protein] + NAD(+)  (intracellular)
   Genes: fabI or fabI

31. Tetradecanoyl-[acyl-carrier protein]:malonyl-CoA C-acyltransferase(decarboxylating, oxoacyl- and enoyl-reducing), EC 1.3.1.9, 2.3.1.86
   H(+) + NADH(2-) + trans-Tetradec-2-enoyl-[acp] <=> myristoyl-[acyl-carrier protein] + NAD(+)  (intracellular)
   Genes: fabI or fabI

32. Octanoyl-[acyl-carrier protein]:malonyl-CoA C-acyltransferase(decarboxylating, oxoacyl- and enoyl-reducing), EC 1.3.1.9, 2.3.1.86
   H(+) + NADH(2-) + trans-Oct-2-enoyl-[acp] <=> NAD(+) + octanoyl-[acyl-carrier protein]  (intracellular)
   Genes: fabI or fabI

33. Hexanoyl-[acyl-carrier protein]:malonyl-CoA C-acyltransferase(decarboxylating, oxoacyl- and enoyl-reducing), EC 1.3.1.9, 2.3.1.86
   H(+) + NADH(2-) + trans-Hex-2-enoyl-[acp] <=> Hexanoyl-[acp] + NAD(+)  (intracellular)
   Genes: fabI or fabI

34. hexanoyl-[acyl-carrier protein]:malonyl-[acyl-carrier-protein] C-acyltransferase (decarboxylating), EC 2.3.1.179, 2.3.1.180, 2.3.1.41, 2.3.1.85, 2.3.1.86
   CO(2) + 3-Oxooctanoyl-[acp] + holo-[acyl-carrier protein] <=> carboxyacetyl-[acyl-carrier protein] + Hexanoyl-[acp]  (intracellular)
   Genes: fabF or fabF or RL_RS14530 or RL_RS14535 or fabB

35. Hexanoyl-[acyl-carrier protein]:oxoacyl- and enoyl-reducing and thioester-hydrolysing), EC 1.3.1.10, 2.3.1.85
   H(+) + trans-Hex-2-enoyl-[acp] + NADPH <=> Hexanoyl-[acp] + NADP(+)  (intracellular)
   Genes: fabI or fabI

36. Octanoyl-[acyl-carrier protein]:malonyl-CoA C-acyltransferase(decarboxylating, oxoacyl- and enoyl-reducing and thioester-hydrolysing), EC 1.3.1.10, 2.3.1.85
   H(+) + trans-Oct-2-enoyl-[acp] + NADPH <=> NADP(+) + octanoyl-[acyl-carrier protein]  (intracellular)
   Genes: fabI or fabI

37. Butyryl-[acyl-carrier protein]:malonyl-CoA C-acyltransferase(decarboxylating, oxoacyl- and enoyl-reducing and thioester-hydrolysing), EC 1.3.1.10
   H(+) + But-2-enoyl-[acyl-carrier protein] + NADPH <=> Butyryl-[acp] + NADP(+)  (intracellular)
   Genes: fabI or fabI

38. butyryl-[acyl-carrier protein]:malonyl-[acyl-carrier-protein] C-acyltransferase (decarboxylating), EC 2.3.1.179, 2.3.1.180, 2.3.1.41, 2.3.1.85, 2.3.1.86
   CO(2) + 3-Oxohexanoyl-[acp] + holo-[acyl-carrier protein] <=> carboxyacetyl-[acyl-carrier protein] + Butyryl-[acp]  (intracellular)
   Genes: fabF or fabF or RL_RS14530 or RL_RS14535 or fabB

39. Butyryl-[acyl-carrier protein]:malonyl-CoA C-acyltransferase(decarboxylating, oxoacyl- and enoyl-reducing), EC 1.3.1.9, 2.3.1.86
   H(+) + NADH(2-) + But-2-enoyl-[acyl-carrier protein] <=> Butyryl-[acp] + NAD(+)  (intracellular)
   Genes: fabI or fabI

40. Octanoyl-[acyl-carrier protein]:malonyl-[acyl-carrier-protein] C-acyltransferase (decarboxylating), EC 2.3.1.179, 2.3.1.180, 2.3.1.41, 2.3.1.85, 2.3.1.86
   CO(2) + 3-Oxodecanoyl-[acp] + holo-[acyl-carrier protein] <=> carboxyacetyl-[acyl-carrier protein] + octanoyl-[acyl-carrier protein]  (intracellular)
   Genes: fabF or fabF or RL_RS14530 or RL_RS14535 or fabB

41. Malonyl-CoA:[acyl-carrier-protein] S-malonyltransferase, EC 2.3.1.0, 2.3.1.39, 2.3.1.85, 2.3.1.86
   CoA + carboxyacetyl-[acyl-carrier protein] <=> malonyl-CoA(5-) + holo-[acyl-carrier protein]  (intracellular)
   Genes: fabD

42. Acetyl-CoA:carbon-dioxide ligase (ADP-forming), EC 6.4.1.2
   H(+) + malonyl-CoA(5-) + ADP + phosphate <=> acetyl-CoA(4-) + ATP + bicarbonate  (intracellular)
   Genes: accD or accC or accB or RL_RS22465 or RL_RS29585 or RL_RS29590 or RL_RS33695

43. Palmitate:CoA ligase (AMP-forming), EC 6.2.1.12, 6.2.1.3
   diphosphate(3-) + AMP + palmitoyl-CoA <=> palmitate + CoA + ATP  (intracellular)
   Genes: RL_RS02640

Subsystem: Fatty acid biosynthesis